# Ribosome biogenesis in eukaryotes - Massilia violaceinigra
KEGG pathway mass03008
Organism: Massilia violaceinigra (Prokaryotes > Bacteria > Betaproteobacteria > Massilia)
Genes are placed on KEGG's reference pathway by orthology. The organism may not use every step.
Only part of this genome's gene assignments is listed here.
Class: Genetic Information Processing > Translation

Ribosomes are the cellular factories responsible for making proteins. In eukaryotes, ribosome biogenesis involves the production and correct assembly of four rRNAs and about 80 ribosomal proteins. It requires hundreds of factors not present in the mature particle. In the absence of these proteins, ribosome biogenesis is stalled and cell growth is terminated even under optimal growth conditions. The primary pre-rRNA transcript is assembled into the 90S pre-ribosome, which contains both 40S and 60S assembly factors. Within this complex, the pre-rRNA is cleaved. pre-60S ribosomes are subjected to several sequential processing steps in the nucleoplasm involving numerous assembly intermediates before it is exported to the cytoplasm and matured into the 60S ribosomal subunit. The pre-40S ribosome is matured to the small ribosomal subunit in the cytoplasm by cleavage.

Genes
  CR152_30765: oligoribonuclease [K13288; EC 3.1.-.-]
